Polypeptide chain elongation in Sphingopyxis panaciterrulae

Class: Protein biosynthesis. Proteins placed by automatic annotation (unreviewed entries).

Other members. Genes: efp (FHR21_003313, A0A7W9B839)
